One subsystem of EMBL GEMs Pediococcus ethanolidurans DSM 22301, a genome-scale metabolic model of Pediococcus ethanolidurans DSM 22301: 4 reactions and 2 genes.
The model file names no subsystems; reactions are grouped by the subsystem or pathway that their identifiers have in BiGG, VMH, KEGG or MetaCyc, so a group may be only a fragment of its pathway.

reaction | equation | compartment | EC | gene rule | PMID
Protocatechuate 3 4 dioxygenase | O2 + 3,4-Dihydroxybenzoate => 2 H+ + Cis,cis-Butadiene-1,2,4-tricarboxylate | cytosol | 1.13.11.3 | - | -
MUCCY kt | H+ + Cis,cis-Butadiene-1,2,4-tricarboxylate => 4-Carboxymuconolactone | cytosol | 5.5.1.2 | - | -
4CMLCL kt | H+ + 4-Carboxymuconolactone => CO2 + 5-Oxo-4,5-dihydrofuran-2-acetate | cytosol | 4.1.1.44 | WP_057805250.1 | -
3-oxoadipate enol-lactone hydrolase | H2O + 5-Oxo-4,5-dihydrofuran-2-acetate => H+ + 3-Oxoadipate | cytosol | 3.1.1.24 | WP_057805230.1 | -

Subsystem: Aromatic Compounds Degradation, B Ketoadipate pathway